Arginine biosynthesis in Aquifex aeolicus VF5

Genome GCF_000008625.1 (Aquificota); 11 of 12 orthologous groups present.

- ArgA, N-acetylglutamate synthase (COG1246; EC 2.3.1.1): AQ_RS05345 (WP_164930707.1, 168 aa)
  L-glutamate + acetyl-CoA = N-acetyl-L-glutamate + CoA + H(+)
- ArgJ, Glutamate N-acetyltransferase (ornithine transacetylase) (COG1364; EC 2.3.1.1;EC 2.3.1.35): AQ_RS03840 (WP_010880601.1, 379 aa)
  L-glutamate + acetyl-CoA = N-acetyl-L-glutamate + CoA + H(+); N(2)-acetyl-L-ornithine + L-glutamate = N-acetyl-L-glutamate + L-ornithine
- ArgB, N-acetylglutamate kinase (COG0548; EC 2.7.2.8): AQ_RS08100 (WP_010881353.1, 272 aa)
  N-acetyl-L-glutamate + ATP = N-acetyl-L-glutamyl 5-phosphate + ADP
- ArgC, N-acetyl-gamma-glutamylphosphate reductase (COG0002; EC 1.2.1.38): AQ_RS07385 (WP_010881228.1, 340 aa)
  N-acetyl-L-glutamate 5-semialdehyde + phosphate + NADP(+) = N-acetyl-L-glutamyl 5-phosphate + NADPH + H(+)
- ArgD, Acetylornithine aminotransferase (COG4992; EC 2.6.1.11;EC 2.6.1.17): AQ_RS00080 (WP_010879939.1, 376 aa)
  N(2)-acetyl-L-ornithine + 2-oxoglutarate = N-acetyl-L-glutamate 5-semialdehyde + L-glutamate; N-succinyl-(2S,6S)-2,6-diaminopimelate + 2-oxoglutarate = (S)-2-succinylamino-6-oxoheptanedioate + L-glutamate
- ArgE, Acetylornithine deacetylase (COG0624; EC 3.5.1.16): AQ_RS02225 (WP_010880321.1, 299 aa)
  N(2)-acetyl-L-ornithine + H2O = L-ornithine + acetate
- CarA, Carbamoylphosphate synthase small subunit (COG0505; EC 6.3.5.5): AQ_RS01670 (WP_010880225.1, 371 aa)
  hydrogencarbonate + L-glutamine + 2 ATP + H2O = carbamoyl phosphate + L-glutamate + 2 ADP + phosphate + 2 H(+)
- CarB, Carbamoylphosphate synthase large subunit (COG0458; EC 6.3.5.5): AQ_RS04565 (WP_010880735.1, 537 aa), AQ_RS08225 (WP_010881374.1, 557 aa)
  hydrogencarbonate + L-glutamine + 2 ATP + H2O = carbamoyl phosphate + L-glutamate + 2 ADP + phosphate + 2 H(+)
- ArgF, Ornithine carbamoyltransferase (COG0078; EC 2.1.3.3): AQ_RS06665 (WP_010881110.1, 306 aa)
  carbamoyl phosphate + L-ornithine = L-citrulline + phosphate + H(+)
- ArgG, Argininosuccinate synthase (COG0137; EC 6.3.4.5): AQ_RS04450 (WP_010880715.1, 401 aa)
  L-citrulline + L-aspartate + ATP = 2-(N(omega)-L-arginino)succinate + AMP + diphosphate + H(+)
- ArgH, Argininosuccinate lyase (COG0165; EC 4.3.2.1): AQ_RS05410 (WP_010880885.1, 457 aa)
  2-(N(omega)-L-arginino)succinate = fumarate + L-arginine
Not found in this genome: ArgD (COG0160)
